# Carbon fixation in photosynthetic organisms - Amycolatopsis carbonis
KEGG pathway acab00710
Organism: Amycolatopsis carbonis (Prokaryotes > Bacteria > Actinomycetota > Amycolatopsis)
Genes are placed on KEGG's reference pathway by orthology. The organism may not use every step.
Class: Metabolism > Energy metabolism

[Reductive pentose phosphate cycle (Calvin cycle) (module M00165, partly present)]
Step 1: CO2 + D-Ribulose 1,5-bisphosphate => 3-Phospho-D-glycerate. Reaction R00024. No gene is listed for this step.
Step 2: 3-Phospho-D-glycerate => 3-Phospho-D-glyceroyl phosphate. ATP + 3-Phospho-D-glycerate <=> ADP + 3-Phospho-D-glyceroyl phosphate (R01512, EC 2.7.2.3). Catalysed by phosphoglycerate kinase: QRX50_42995.
Step 3: 3-Phospho-D-glyceroyl phosphate => D-Glyceraldehyde 3-phosphate. D-Glyceraldehyde 3-phosphate + Orthophosphate + NAD+ <=> 3-Phospho-D-glyceroyl phosphate + NADH + H+ (R01061, EC 1.2.1.12). Catalysed by glyceraldehyde 3-phosphate dehydrogenase (phosphorylating): gap (QRX50_43000).
Step 4: D-Glyceraldehyde 3-phosphate <=> Glycerone phosphate (R01015, EC 5.3.1.1). Catalysed by triosephosphate isomerase (TIM): tpiA (QRX50_42990).
Step 5: D-Glyceraldehyde 3-phosphate + Glycerone phosphate => D-Fructose 1,6-bisphosphate. D-Fructose 1,6-bisphosphate <=> Glycerone phosphate + D-Glyceraldehyde 3-phosphate (R01068, EC 4.1.2.13). Catalysed by fructose-bisphosphate aldolase, class II: fbaA (QRX50_09410), QRX50_42870.
Step 6: D-Fructose 1,6-bisphosphate => D-Fructose 6-phosphate. D-Fructose 1,6-bisphosphate + H2O <=> D-Fructose 6-phosphate + Orthophosphate (R00762, EC 3.1.3.11). Catalysed by fructose-1,6-bisphosphatase II: glpX (QRX50_15160).
Step 7: D-Fructose 6-phosphate + D-Glyceraldehyde 3-phosphate <=> D-Erythrose 4-phosphate + D-Xylulose 5-phosphate (R01067, EC 2.2.1.1). Catalysed by transketolase: tkt (QRX50_19530), QRX50_24460, tkt (QRX50_42945), QRX50_45660.
Step 8: D-Erythrose 4-phosphate + Glycerone phosphate => Sedoheptulose 1,7-bisphosphate. Sedoheptulose 1,7-bisphosphate <=> Glycerone phosphate + D-Erythrose 4-phosphate (R01829, EC 4.1.2.13). Catalysed by fructose-bisphosphate aldolase, class II: fbaA, QRX50_42870.
Step 9: From the product of step 7: D-Erythrose 4-phosphate + D-Fructose 6-phosphate => Sedoheptulose 7-phosphate + D-Glyceraldehyde 3-phosphate. Sedoheptulose 7-phosphate + D-Glyceraldehyde 3-phosphate <=> D-Erythrose 4-phosphate + D-Fructose 6-phosphate (R08575, EC 2.2.1.2). Catalysed by transaldolase: tal (QRX50_19525), tal (QRX50_24320), tal (QRX50_42950).
Step 10: From the product of step 8: Sedoheptulose 1,7-bisphosphate => Sedoheptulose 7-phosphate. Reaction R01845. No gene is listed for this step.
Step 11: Sedoheptulose 7-phosphate + D-Glyceraldehyde 3-phosphate <=> D-Ribose 5-phosphate + D-Xylulose 5-phosphate (R01641, EC 2.2.1.1). Catalysed by transketolase: tkt, QRX50_24460, QRX50_45660.
Step 12: D-Ribose 5-phosphate <=> D-Ribulose 5-phosphate (R01056, EC 5.3.1.6). Catalysed by ribose 5-phosphate isomerase B: QRX50_21685, QRX50_37810, QRX50_49145.
Step 13: From the product of step 11: D-Xylulose 5-phosphate => D-Ribulose 5-phosphate. D-Ribulose 5-phosphate <=> D-Xylulose 5-phosphate (R01529, EC 5.1.3.1). Catalysed by ribulose-phosphate 3-epimerase: rpe (QRX50_43105).
Step 14: D-Ribulose 5-phosphate => D-Ribulose 1,5-bisphosphate. Reaction R01523. No gene is listed for this step.

[Further reactions]
  Oxaloacetate => (S)-Malate. (S)-Malate + NAD+ <=> Oxaloacetate + NADH + H+ (R00342, EC 1.1.1.37). Catalysed by malate dehydrogenase: QRX50_33120.
  Pyruvate => Phosphoenolpyruvate. ATP + Pyruvate + Orthophosphate <=> AMP + Phosphoenolpyruvate + Diphosphate (R00206, EC 2.7.9.1). Catalysed by pyruvate, orthophosphate dikinase: QRX50_25970.
